One subsystem of 9305 (GEMsforTrophicLevels), a genome-scale metabolic model of Sarcophilus harrisii: 1648 reactions (part 1 of 2).

1. Transport of Myo-Inositol 1-Phosphate, Proton Symport
   H+ [extracellular] + inositol-1-phosphate [extracellular] <-> H+ [cytosol] + inositol-1-phosphate [cytosol]
   Evidence: PMID 8145081

Boundary reactions, extracellular, both ways: benzo[a]pyrene; naphthalene; aflatoxin B1; trichloroethene; bromobenzene; 7,12-dimethylbenz[a]anthracene; 4-(n-nitrosomethylamino)-1-(3-pyridyl)-1-butanone; 1-nitronaphthalene; 1,1-dichloroethylene; 1,2-dibromoethane; TAG-extraction; chylomicron; SMCFA-blood-pool; propanoate; butyrate; valeric acid; hexanoic acid; heptylic acid; octanoic acid; nonanoic acid; decanoic acid; undecylic acid; NEFA blood pool in; glucose; linoleate; linolenate; phytanic acid; histidine; isoleucine; leucine; lysine; methionine; phenylalanine; threonine; tryptophan; valine; H2O; O2; VLDL; HDL; LDL; chylomicron remnant; VLDL remnant; HDL remnant; LDL remnant; NEFA blood pool out; CO2; alanine; asparagine; glutamine; tyrosine; cysteine; arginine; glycine; proline; serine; aspartate; glutamate; Pi; NH3; sulfate; urate; Fe2+; Na+; HCO3-; H+; zinc; K+; Ca2+; choline; ethanolamine; glycerol; acetate; ornithine; sulfite; phospholipids extracellular pool; methylimidazoleacetic acid; 4-aminobutyrate; dopamine; noradrenaline; 5-hydroxy-L-tryptophan; adrenaline; Fe3+; D-aspartate; D-alanine; ethanol; 5-formyl-THF; PNP; lactose; H2S; 1-methylnicotinamide; thiamin-P; thiamin-PPP; heme; dihydroneopterin; biotin; biocytin; heparan sulfate proteoglycan; keratan sulfate I; keratan sulfate I, degradation product 1; keratan sulfate II (core 2-linked); keratan sulfate II (core 4-linked); chondroitin sulfate A (GalNAc4S-GlcA) proteoglycan; chondroitin sulfate B - dermatan sulfate (IdoA2S-GalNAc4S) proteoglycan; chondroitin sulfate C (GalNAc6S-GlcA) proteoglycan; chondroitin sulfate D (GlcNAc6S-GlcA2S) proteoglycan; chondroitin sulfate E (GalNAc4,6diS-GlcA) proteoglycan; hyaluronate; hyaluronan biosynthesis, precursor 1; de-Fuc form of PA6; PA6; n2m2nmasn; sialyl-Tn antigen; disialyl-T antigen; estradiol-17beta 3-glucuronide; LPL; sarcosine; acetoacetate; pyruvate; (R)-3-hydroxybutanoate; L-lactate; D-lactate; mannose; xylitol; fructose; galactose; ADP-ribose; nicotinate; riboflavin; pyridoxine; pantothenate; folate; retinol; iodide; nitrite; chloride; alpha-tocopherol; alpha-tocotrienol; gamma-tocopherol; gamma-tocotrienol; ITP; dITP; hemoglobin; ascorbate; thiamin; hydrogen-cyanide; homoserine; lepidimoide; leukotriene F4; malonate.

Boundary reactions, extracellular, both ways: oxalate; chitin-component; lipoic acid; glucosamine; selenate; 2-acetyl-1-alkyl-sn-glycero-3-phosphocholine; 1-organyl-2-lyso-sn-glycero-3-phosphocholine; citrulline; apoC-lys; D-xylose; glycophosphatidylinositol-(GPI)-anchored-protein-precursor; 10-formyl-THF; 10-formyl-THF-glu(5); 10-formyl-THF-glu(6); 10-formyl-THF-glu(7); fatty acid pool; 13-cis-retinoyl-glucuronide; 24R,25-dihyoxyvitamin D2; (24R)-24,25-dihydroxycalciol; 4-nitrocatechol; 25-hydroxyvitamin D2; calcidiol; 2-hydroxybutyrate; 2-methylcitrate; 3,4-dihydroxyphenylethyleneglycol; L-dopa; cGMP; L-3-amino-isobutanoate; D-3-amino-isobutanoate; 4-hydroxy-debrisoquine; 4-hydroxyphenylacetate; isocaproic-aldehyde; 4-hydroxy-tolbutamide; 4-nitrophenyl-sulfate; 4-pyridoxate; 5-alpha-dihydrotestosterone; 5alpha-dihydrotestosterone-glucuronide; 5alpha-dihydrotestosterone-sulfate; pentaglutamyl-folate(DHF); 5-hydroxy-omeprazole; 5-methyl-THF; pentaglutamyl-folate(THF); hexaglutamyl-folate(DHF); 6beta-hydroxytestosterone; hexaglutamyl-folate(THF); heptaglutamyl-folate(DHF); heptaglutamyl-folate(THF); L-arabitol; acetaldehyde; acetone; type III A glycolipid; type IIIAb; N-acetylglucosamine; acetylcholine; sialyl(1,3)-sialyl(2,6)-galactosylgloboside; sialyl(2,3)-sialyl(2,6)-galactosylgloboside; 3,8-LD1; disialylgalactosylgloboside; VI3NeuAc-nLc6Cer; adenine; adenosine; ADP; ADP-ribose-2-phosphate; etiocholan-3alpha-ol-17-one 3-glucuronide; 1-alkyl-2-lysoglycerol-3-phosphocholine; AKG; beta-alanine; aldosterone; AMP; androsterone; androsterone-glucuronide; antipyrine; alpha-pinene-oxide; (+)-alpha-pinene; 20alpha-hydroxy-4-pregnen-3-one; aquacob(III)alamin; L-arabinose; bilirubin-bisglucuronoside; bilirubin-monoglucuronoside; bilirubin; cAMP; beta-carotene; (-)-trans-carveol; calcitroic acid; cys-gly; cholate; glycocholate; taurocholate; glycochenodeoxycholate; taurochenodeoxycholate; cholesterol; citrate; CMP; CO; coumarin; creatine; cytosine; L-carnitine; cortisol; corticosterone; cytidine; deoxycytidine; deoxyadenosine; 5-deoxyadenosine; debrisoquin; deoxyguanosine; dehydroascorbic acid; dehydroepiandrosterone sulfate; dihydrofolate; digalactosylceramidesulfate; deoxyinosine; edaravone; 2,6-dimethylheptanoyl-carnitine; dopamine-3-O-sulfate; deoxyribose; deoxyuridine; aflatoxin B1-exo-8,9-epoxide; ebastine; hydroxylated-ebastine; estradiol-17beta; 16-glucuronide-estriol; estrone-glucuronide; estrone 3-sulfate; formate; III3Fuc-nLc6Cer; glycolipid; fucacgalfucgalacglcgalgluside heparan sulfate; IV3NeuAc,III3Fuc-nLc4Cer; IV3Neu5Ac,III4Fuc-Lc4Cer; fucfuc132galacglcgal14acglcgalgluside heparan sulfate; fucfucfucgalacglc13galacglcgal14acglcgalgluside heparan sulfate; fucfucfucgalacglcgal14acglcgalgluside heparan sulfate; lacto-N-fucopentaosyl-III-ceramide; fucgalfucgalacglcgalgluside heparan sulfate; fucosyl-galactosylgloboside; 6-deoxy-L-galactose; gal-glcnac-gal-globoside; galfuc12gal14acglcgalgluside heparan sulfate; galfucgalacglcgal14acglcgalgluside heparan sulfate; galgalfucfucgalacglcgalacglcgal14acglcgalgluside heparan sulfate; galgalgalthcrm heparan sulfate; globoside; GD1beta; (5-L-glutamyl)-L-amino acid; GD1c; GDP; betaine; glycerate; GMP; GP1c.

Boundary reactions, extracellular, both ways: GP1calpha; GQ1b; GQ1balpha; guanosine; GT1a; GSSG; GSH; GTP; guanine; H2O2; 4-hydroxy-17beta-estradiol; umbelliferone; 6-hydroxypaclitaxel; hypoxanthine; IDP; IMP; inositol; inosine; cystine; leukotriene A4; leukotriene B4; leukotriene C4; LTD4; leukotriene E4; limonene; maltose; maltotriose; methanol; L-metanephrine; 3-mercaptolactate-cysteine-disulfide; methylglyoxal; NAD+; NADP+; nicotinamide; nifedipine; hydroxy-nifedipine; NO; norepinephrine sulfate; O2-; 9-O-acetylated-GD3; 9-O-acetylated-GT3; hydroxide; omeprazole; (1R,2S)-naphthalene 1,2-oxide; [protein]-L-lysine; perillyl alcohol; phenylacetylglutamine; phylloquinone; progesterone; D-proline; prostaglandin D2; prostaglandin E1; prostaglandin E2; prostaglandin F2alpha; pyridoxamine; pyridoxal; ribitol; retinoate; retinoyl-glucuronide; ribose; D-serine; (S)-3-sulfolactate; sphingosylphosphorylcholine; sphinganine-1-phosphate; sphingosine-1-phosphate; serotonin; starch structure 1; starch structure 2; succinate; sucrose; D-tagatose; taurine; paclitaxel; thiocyanate; THF; thymine; thymidine; thyroxine; tolbutamide; trehalose; triiodothyronine; 3,5,3-triiodothyronine-4-sulfate; testosterone; testosterone glucuronide; testosterone sulfate; thiosulfate; thromboxane A2; tyramine-O-sulfate; UDP; UMP; uracil; urea; uridine; UTP; vitamin D2; vitamin D3; 12-hydroxydodecanoic acid; 14-hydroxytetradecanoic acid; 16-hydroxyhexadecanoic acid; 19-hydroxytestosterone; galactosylglycerol; maltodecaose; phenylacetylglycine; XTP; itaconate; estriol; etiocholanolone; D-ornithine; D-arginine; ADP-glucose; ADP-mannose; D-ribulose; creatinine; glucose-1,6-bisphosphate; hyodeoxycholate; glycodeoxycholate; L-iduronic acid; 4-nitrophenyl-phosphate; 5-L-gamma-glutamyl; agmatine; D-glucitol; G00022; G00032; G00086; N-acetyl-D-mannosamine; orotate; pyridoxal-phosphate; spermine dialdehyde; xanthurenate; homovanillate; G00040; G00079; G00082; G00083; V3(NeuAc)2-Gb5Cer; n5m2masn; coproporphyrin I; coproporphyrin III; gpi_sig; dgpi_prot heparan sulfate; dem2emgacpail_prot heparan sulfate; glcnac-alpha-1,4-core 2; 3-deoxy-D-glycero-D-galacto-2-nonulosonic acid; eumelanin; core 5; core 7; core 8; mem2emgacpail_prot heparan sulfate; 4-hydroxyretinoic acid; m3gacpail_prot heparan sulfate.

Boundary reactions, extracellular, both ways: spermine; dolichol; glycogen; albumin; 1-Acyl Phosphoglycerol; Fatty Acid 9-Cis-Retinol; adrenic acid; eicosanoate; arachidonate; ATP; Beta-Tocopherol; DPA; ceramide-1P pool; DHA; 1,2-diacylglycerol-LD-TAG pool; (4Z,7Z,10Z,13Z,16Z)-DPA; dihomo-gamma-linolenate; omega-3-arachidonic acid; elaidate; Ley Glycolipid; Leb Glycolipid; (S)-Glycerate; glycogenin G4G7; Glycogen, Structure 4 (Glycogenin-1,6-{2[1,4-Glc], [1,4-Glc]}); Glycogen, Structure 5 (Glycogenin-2[1,4-Glc]); palmitate; palmitolate; cerotic acid; histamine; margaric acid; lignocerate; (6Z,9Z)-octadecadienoic acid; gamma-linolenate; 2-lysolecithin pool; 1-acylglycerol-3P pool; nervonic acid; stearate; oleate; PC-LD pool; PE-LD pool; PG-CL pool; Phytanate; PS-LD pool; pentadecylic acid; retinyl-ester; 9-cis-retinol; 11-cis-retinol; stearidonic acid; TAG-VLDL pool; (6Z,9Z,12Z,15Z,18Z,21Z)-THA; (9Z,12Z,15Z,18Z,21Z)-TPA; (6Z,9Z,12Z,15Z,18Z)-TPA; (9Z,12Z,15Z,18Z)-TTA; EPA; myristic acid; cis-vaccenic acid; Cholesterol Ester; cholesterol-ester pool; cholest-5-ene-3beta,7alpha,24(S)-triol; cholest-5-ene-3beta,7alpha,25-triol; cholest-5-ene-3beta,7alpha,27-triol; 4-aminobutanal; 6-[(1S,2R)-1,2-dihydroxy-3-triphosphooxypropyl]-7,8-dihydropterin; CTP; dGMP; dGTP; glycerone; DHAP; dTMP; dTTP; FAD; formaldehyde; glucose-1-phosphate; isomaltose; 3-keto-beta-D-galactose; lactose-6-phosphate; 3-ketolactose; gamma-glutamyl-beta-cyanoalanine; uroporphyrinogen I; coproporphyrinogen I; gamma-glutamyl-3-aminopropiononitrile; GM2; GM1; PRPP; UDP-glucose; prostaglandin H2; prostaglandin I2; CDP; dTDP; L-3-cyanoalanine; antichymotrypsin; antitrypsin; apoA1; fibrinogen; haptoglobin; plasminogen; prothrombin; [apotransferin]; chitobiose; Chenodeoxycholate; taurolithocholate; glycolithocholate; tauroursodeoxycholate; glycoursodeoxycholate; sulfochenodeoxycholate; Gm4-Pool; glutathionyl-leukotriene C4; S-glutathionyl-2-4-dinitrobenzene; S-glutathionyl-ethacrynic acid; lithocholate; ursodeoxycholate; sulfoglycolithocholate; sulfotaurolithocholate; reverse triiodthyronine; prostaglandin A1; prostaglandin A2; prostaglandin B1; prostaglandin B2; prostaglandin C1; prostaglandin C2; prostaglandin D1; prostaglandin D3; prostaglandin E3; prostaglandin F1alpha; prostaglandin F2beta; prostaglandin G2; malonyl-CoA; eicosanoyl-CoA; CoA; 3-oxodocosanoyl-CoA; spermine monoaldehyde; spermidine monoaldehyde 2; spermidine dialdehyde; hypothiocyanite; spermidine monoaldehyde 1; maltopentaose; beta-casomorphin; beta-casomorphin (1-6); neocasomorphin; neocasomorphin (1-5); apelin-13; apelin-(1-12); maltoheptaose; maltononaose; Cyanosulfurous Acid Anion; Cyanate; 2,3-cyclic-UMP; 3-UMP; kinetensin; kinetensin 1-7.

Boundary reactions, extracellular, both ways: kinetensin 1-8; neuromedin N; neuromedin N(1-4); kinetensin 1-3; kinetensin 4-8; N-acetyl-seryl-aspartyl-lysyl-proline; N-acetyl-seryl-aspartate; lysyl-proline; hypochlorite; nitryl-chloride; gamma-CEHC-glucuronide; gamma-carboxyethyl-hydroxychroman; UDP-galactose; ceramide pool; D-galactosyl-N-acylsphingosine; alloxan; CDP-ethanolamine; 1,2-Diacyl-Sn-Glycerol (Didodecanoyl, N-C12:0); alpha-CEHC-glucuronide; 3-carboxy-alpha-chromanol; hepoxilin A3; 3-Hydroxy Butyryl Carnitine; 3-Hydroxydodecanoylcarnitine; 3-Hydroxydecanoylcarnitine; 3-Hydroxyhexadecenoylcarnitine; 3-Hydroxyhexadecanoylcarnitine; 3-Hydroxy-Isovaleryl Carnitine; 3-Hydroxyoctadecadienoylcarnitine; 3-Hydroxyoctadecanoyl Carnitine; 3-Hydroxy-Octadecenoyl Carnitine; 3-Hydroxy-Tetradecanoyl Carnitine; 3-Hydroxy Tetradecenoyl-7-Carnitine; 3-Hydroxy Trans7,10-Hexadecadienoyl Carnitine; 3-Hydroxy Trans5,8Tetradecadienoyl Carnitine; Decenoyl Carnitine; Decanoyl Carnitine; Sebacoyl Carnitine; Dodecanedioyl Carnitine; Hexadecanedioic Acid Mono-L-Carnitine Ester; Malonyl Carnitine; O-butanoylcarnitine; Succinyl Carnitine; Tiglyl Carnitine; Glutaryl Carnitine; Hexanoyl Carnitine; Adipoyl Carnitine; Octenoyl Carnitine; L-octanoylcarnitine; Suberyl Carnitine; Dodecenoyl Carnitine; Lauroyl Carnitine; Decadienoyl Carnitine; cis-erucic acid; behenic acid; Docosanedioicacid; Isovaleryl Carnitine; Tetradecadienoyl Carnitine; Tetradecenoyl Carnitine; trans-4-hydroxy-L-proline; cobamide-coenzyme; D-alanyl-D-alanine; Beta-Glucans; carnosine; 3alpha,12alpha-dihydroxy-5beta-cholanate; Beta Glucan-Glycocholate Complex; Beta Glucan-Taurocholic Acid Complex; Beta Glucan-Taurodeoxycholic Acid Complex; Glycyl-Glycine; Glycylsarcosine; Gums; Guar Gum-Deoxyxholic Acid Complex; Guar Gum-Glycocholate Complex; Guar Gum-Taurocholic Acid Complex; Leucyl-Glycine; Leucylleucine; Pectin; Pectin-Deoxycholic Acid Complex; Pectin-Glycocholate Complex; Pectin-Taurocholic Acid Complex; Psyllium; Psillium-Glycocholic Acid Complex; Psyllium-Taurocholic Acid Complex; Psyllium-Taurodeoxycholic Acid Complex; S-Sulfo-L-Cysteine; taurodeoxycholate; cysteamine; dephospho-CoA; FMN; hypotaurine; phosphopantetheine; pantetheine; ubiquinone; ubiquinol; 4-hydroxyphenylpyruvate; 3-methyl-2-oxobutyrate; 2-oxo-3-methylvalerate; 4-methyl-2-oxopentanoate; 5-methylthioadenosine; 5-oxoproline; SAH; AICAR; anthranilate; N-carbamoyl-L-aspartate; 2-phospho-D-glycerate; 5-hydroxyindoleacetate; 3-ureidopropionate; phosphocholine; L-cystathionine; dCMP; dimethylglycine; ethanolamine-phosphate; sn-glycerol-3-PC; glyceraldehyde; guanidinoacetate; homocysteine; isocitrate; 4-hydroxy-2-quinolinecarboxylic acid; L-2-aminoadipate; kynurenine; PEP; quinolinate; xanthosine-5-phosphate; xanthosine; 3-phospho-D-glycerate; 3-hydroxyanthranilate; UDP-glucuronate; 3-hydroxy-L-kynurenine; nicotinate ribonucleotide; orotidine-5-phosphate; sn-glycerol-3-phosphate; argininosuccinate; O-acetylcarnitine; O-propanoylcarnitine; (6Z,9Z)-octadecadienoylcarnitine; octadecenoylcarnitine(5); stearoylcarnitine; L-palmitoylcarnitine; palmitoleoyl-carnitine; 3-Methyl-Thio-Propionate; 8,9-EET; 12(S)-HPETE; 15(S)-HPETE; 15-Keto-Prostaglandin F2A; 21-hydroxypregnenolone; 2-oxoadipate; 4-hydroxyphenyllactate; 3-hydroxyisobutyrate; hydracrylate; 3-(3-Hydroxy-Phenyl)Propionate Hydroxy Derivative Glucuronide; 3-Methylhistidine.

Boundary reactions, extracellular, both ways: 3-ureidoisobutyrate; 4-acetamidobutanoate; gamma-butyrobetaine; dihydrothymine; 5,6-Dihydrouracil; 5(S)-HPETE; provitamin D3; Acetyl-Glycine; Acetyl-L-Lysine; N-acetylornithine; Acetyl-Threonine; Adipic Acid; 2-Hydroxyadipic Acid; SAM; 19-Hydroxyandrost-4-Ene-3,17-Dione; O-Arachidonoyl Ethanolamine; biliverdin; (S)-2-aminobutanoate; N-acetylmethionine; 13(S)-HPODE; 5(S)-HETE; prostaglandin J2; lipoxin A4; lipoxin B4; anandamide; 5,6-EET; 11,12-EET; 14,15-EET; 9(10)-EpOME; 12(13)-EpOME; 6-oxo-prostaglandin F1alpha; 5beta-cholestane-3alpha,7alpha,12alpha,24s,25-pentol; 8-Dehydrocholesterol; N-acetyl-L-alanine; N-acetyl-L-asparagine; beta-hydroxy-beta-methylbutyrate; 3-O-methyldopa; 6-trans-LTB4; 15(S)-HETrE; 15-deoxy-PGD2; androsterone sulfate; 5,12,20-TriHETE; 15(S)-HEPE; leukotriene B5; 14,15-DiHETE; cortisone; C12:0-Ethanolamide, Didecanoyl Ethanolamide; Dihomo-Gamma-Linolenoyl Ethanolamide; Docosahexaenoyl Ethanolamide; Docosatetraenoyl Ethanolamide (22:4, Delta 7, 10, 13, 16); Dodecanedioic Acid; (9E)-octadecenoylcarnitine; N-formimino-L-glutamate; methylmalonate; Heptadecanoyl Thanolamide (C17:0); Hexadecenoyl Ethanolamide, C16:1-Ethanolamide (Delta 9); Hexadecanediocacid; homogentisate; homocarnosine; Homocitrulline; hexanoyl-CoA; 20-COOH-LTB4; 20-OH-LTB4; Linoleoyl Ethanolamide; linoleic-carnitine; L-pipecolate; 1-Arachidonoyl Glycerol; 1-Linoleoylglycerol; 1-Oleoylglycerol; 1-Palmitoylglycerol; 1-Stearoylglycerol; (R)-mevalonate; inositol-1-phosphate; N-acetyl-L-aspartate; N-(omega)-hydroxyarginine; Oleoyl Ethanolamide; 1-Arachidonoylglycerophosphoinositol; 1-Palmitoylglycerophosphoinositol; 1-Stearoylglycerophosphoinositol; 2-Linoleoylglycerophosphocholine; 2-Oleoylglycerophosphocholine; 2-Palmitoylglycerophosphocholine; 2-Stearoylglycerophosphocholine; 1-Arachidonoyl-Glycero-3-Phosphocholine; 1-Docosahexaenoylglycerophosphocholine; 1-Eicosadienoylglycerophosphocholine (Delta 11,14); 1-Eicosatrienoylglycerophosphocholine (Delta 11, 14, 17); 1-Heptadecanoylglycerophosphocholine; 1-Linoleoylglycerophosphocholine (Delta 9,12); 1-Myristoylglycerophosphocholine; 1-Pentadecanoylglycerophosphocholine, Sn1-Lpc (15:0); 1-Octadeca-Trienoylglycerophosphocholine, Sn1-Lpc (18:3, Delta 9, 12, 15); 1-Octadeca-Trienoylglycerophosphocholine, Sn1-Lpc (18:3, Delta 6, 9, 12); 1-Nonadecanoylglycerophosphocholine, Sn1-Lpc (19:0); 1-Eicosenoylglycerophosphocholine (Delta 11) ,Sn1-Lpc (20:1); 1-Dihomo-Linolenoylglycerophosphocholine (20:3, Delta 8, 11, 14), Lysopc A C20:3; 1-Eicosatetraenoylglycerophosphocholine (Delta 8, 11, 14, 17), Sn1-Lpc (20:4); 1-Eicosapentenoylglycerophosphocholine (Delta 5, 8, 11, 14, 17), Sn1-Lpc (20:5); 1-Docosatetraenoylglycerophosphocholine (Delta 7, 10, 13, 16), Sn1-Lpc (22:4); 1-Docosapentenoylglycerophosphocholine (Delta 7, 10, 13, 16, 19), Sn1-Lpc (22:5)-W3; 1-Docosapentenoylglycerophosphocholine (Delta 4, 7, 10, 13, 16), Sn1-Lpc (22:5)-W6; 1-Docosahexenoylglycerophosphocholine (Delta 4, 7, 10, 13, 16, 19), Sn1-Lpc (22:6); 1-Lignocericylglycerophosphocholine (24:0), Lysopc A C24; Lysopc A C26:1 (Delta 5); Lysopc A C28:0; Lysopc A C28:1 (Delta 5); 1-Oleoylglycerophosphocholine (Delta 9); 1-Palmitoylglycerophosphocholine; 1-Palmitoleoylglycerophosphocholine (Delta 9); 1-Stearoylglycerophosphocholine; L-hydroxylysine; 1-Didecanoylglycerophosphoethanolamine (C12:0 Pe); 1-Tridecanoylglycerophosphoethanolamine (C13:0 Pe); 1-Myristoylglycerophosphoethanolamine (C14:0 Pe); 1-Pentadecanoylglycerophosphoethanolamine (C15:0 Pe); 1-Hexadecenoylglycerophosphoethanolamine (C16:1 Pe, Delta 9); 1-Heptadecanoylglycerophosphoethanolamine (C17:0 Pe); 1-Eicosatrienoylglycerophosphoethanolamine (Delta 11, 14, 17), Lpe (20:3); 1-Docosatetraenoyglycerophosphoethanolamine (22:4, Delta 7, 10, 13, 16); 1-Docosahexenoylglyceroethanolamine (Delta 4, 7, 10, 13, 16, 19), Lpe (22:6); 2-Linoleoylglycerophosphoethanolamine; 1-Arachidonoyl-Sn-Glycero-3-Phosphoethanolamine; 1-Dihomo-Linolenoylglycerophosphoethanolamine (20:3, Delta 8, 11, 14); 1-Linoleoylglycerophosphoethanolamine (Delta 9,12); Pentadecanoyl Thanolamide (C15:0); 1-Oleoylglycerophosphoethanolamine (Delta 9); 1-Palmitoylglycerophosphoethanolamine; 1-Stearoylglycerophosphoethanolamine; Palmitoylethanolamide; saccharopine; Sebacicacid; Sm (D18:0/24:1), Sphingomyelin; Sm (D18:1/14:0), Sphingomyelin; Sm (D18:1/15:0), Sphingomyelin; Sm (D18:1/16:0), Sphingomyelin; Sm (D18:1/16:1), Sphingomyelin; Sm (D18:1/17:0), Sphingomyelin; Sm (D18:1/18:0), Sphingomyelin; Sm (D18:1/18:1), Sphingomyelin; Sm (D18:1/20:0), Sphingomyelin; Sm (D18:1/20:1), Sphingomyelin; Sm (D18:1/21:0), Sphingomyelin; Sm (D18:1/22:0), Sphingomyelin; Sm (D18:1/22:1), Sphingomyelin; Sm (D18:1/23:0), Sphingomyelin; Sm (D18:0/24:0), Sphingomyelin; Sm (D18:0/25:0), Sphingomyelin; Stearoyl Ethanolamide; Suberic Acid; Cia-5,8, Tetradecadienoic Acid.

Boundary reactions, extracellular, both ways: C14:0-Ethanolamide, Tetradecanoyl Ethanolamide; threonate; N6,N6,N6-trimethyl-L-lysine; Tridecanoyl Thanolamide (C13:0); tetradecenoylcarnitine(5); thromboxane B2; urocanate; 10-HETE; 1-Vaccenoyl-Cholesterol, Cholesterol-Ester (18:1, Delta 11); 1-Linoleoyl-Cholesterol, Cholesterol-Ester (18:2, Delta 9, 12); 1-Gamma-Linolenoyl-Cholesterol, Cholesterol-Ester (18:3, Delta 6, 9, 12); Cholesteryl Arachidonate, Cholesterol-Ester (20:4, Delta 5,8,11,14); 1-Timnodnoyl-Cholesterol, Cholesterol-Ester (20:5, Delta 5,8,11,14,17); Cholesteryl Docosahexanoate, Cholesterol-Ester (22:6, Delta 4,7,10,13,16,19); Acetyl Isoleucine (Chemspider Id: 9964364); N-Acetylleucine; Acetylhomoserine; Phenylacetylglycine_phacgly; 3-(3-Hydroxy-Phenyl)Propionate; 3-methoxytyramine; 5-aminolevulinate; D-Arabitol; N-acetyl-L-glutamate; allantoin; cis-gondoic acid; (8Z,11Z,14Z)-Eicosatrienoic Acid; lauric acid; Glycerol 2-Phosphate; glycolate; L-cysteate; OAA; phenylacetate; Phenyllactate; 3-phosphoserine; (9E)-tetradecenoic acid; 3-Hydroxycinnamic Acid; 3-Hydroxyphenylpropionic Acid (3-Hppa); hippurate; benzoate; P-Cresol; P-Cresol Sulfate; Indoxyl Sulfate; normetanephrine; 16alpha-hydroxyestrone; retinal; maltotetraose; L-Prolinylglycine; dihydrobiopterin; tetrahydrobiopterin; Alanyl-Arginyl-Cysteine; Alanyl-Arginyl-Glycine; Alanyl-Asparaginyl-Leucine; Alanyl-Glycyl-Lysine; Alanyl-Histidyl-Alanine; Alanyl-Lysine-Threonine; Arginyl-Alanyl-Alanine; Arginyl-Alanine-Phenylalanine; Arginyl-Alanyl-Threonine; Arginyl-Arginine; Arginyl-Arginyl-Lysine; Arginyl-Arginyl-Metheonine; Arginyl-Cystinyl-Glycine; Arginyl-Cystinyl-Serine; Arginyl-Glutamyl-Glutamate; Arginyl-Glutamyl-Proline; Arginyl-Glycyl-Glycine; Arginyl-Histidyl-Threonine; Arginyl-Leucyl-Phenylalanine; Arginyl-Lysyl-Aspartate; Arginyl-Phenylalanine-Arginine; Arginyl-Prolyl-Methionine; Arginyl-Prolyl-Threonine; Arginyl-Seryl-Serine; Argtyrval; Arginyl-Valyl-Cysteine; Arginyl-Valyl-Tryptophan; Asparaginyl-Asparaginyl-Arginine; Asparaginyl-Cysteinyl-Cysteine; Asparaginyl-Methionyl-Proline; Asparaginyl-Phenylalanyl-Aspartate; Asparaginyl-Phenylalanyl-Cysteine; Asparaginyl-Tyrosyl-Glycine; Asparaginyl-Tyrosyl-Phenylalanine; Asparaginyl-Tyrosyl-Threonine; Asparaginyl-Alanyl-Arginine; Aspartyl-Asparaginyl-Glutamate; Aspartyl-Glutamate; Aspartyl-Glutamyl-Proline; Aspartyl-Glutamyl-Tryptophan; Aspartyl-Histidyl-Cysteine; Aspartyl-Histidyl-Proline; Aspartyl-Lysyl-Glutamate; Aspartyl-Lysyl-Histidine; Aspartyl-Methionyl-Aspartate; Aspartyl-Prolyl-Lysine; Aspartyl-Valyl-Asparagine; Cystyl-Asparaginyl-Methionine; Cystyl-Aspartyl-Phenylalanine; Cystyl-Cysteine; Cystyl-Glutaminyl-Methionine; Cystyl-Glutamyl-Histidine; Cystyl-Glutamyl-Tryptophan; Cystyl-Leucyl-Threonine; Cystyl-Seryl-Methionine; Cystyl-Tyrosyl-Asparagine; Glutaminyl-Asparaginyl-Glutamine; Glutaminyl-Histidyl-Histidine; Glutaminyl-Histidyl-Lysine; Glutaminyl-Lysyl-Lysine; Glutaminyl-Lysyl-Tryptophan; Glutaminyl-Prolyl-Glutamate; Glutaminyl-Tryptophanyl-Glutamate; Glutaminyl-Tyrosyl-Leucine; Glutaminyl-Arginyl-Leucine; Glutaminyl-Asparaginyl-Leucine; Glutamyl-Glutamate; Glutamyl-Isoleucyl-Lysine; Glutamyl-Leucine; Glutamyl-Methionine; Glutamyl-Methioninyl-Histidine; Glutamyl-Threonine; Glutamyl-Threonyl-Lysine; Glutamyl-Tryptophanyl-Alanine; Glycyl-Histidyl-Asparagine; Glycyl-Histidyl-Lysine; Glycyl-Lysyl-Cysteine; Glycyl-Lysyl-Phenylalanine; Glycyl-Tyrosyl-Lysine; Glycyl-Valyl-Histidine; Histidyl-Arginyl-Cysteine; Histidyl-Arginyl-Serine; Histidyl-Aspartate; Histidyl-Cystyl-Cysteine; Histidyl-Glutaminyl-Alanine; Histidyl-Glutamate; Histidyl-Glutamyl-Glutamine; Histidyl-Lysyl-Lysine; Histidyl-Histidyl-Lysine; Histidyl-Lysyl-Alanine; Histidyl-Lysyl-Glutamate; Histidyl-Lysyl-Isoleucine; Histidyl-Lysyl-Threonine; Histidyl-Lysyl-Valine; Histidyl-Methionine; Histidyl-Methionyl-Glutamine; Histidyl-Phenylalanyl-Arginine; Histidyl-Prolyl-Lysine; Histidyl-Tryptophanyl-Histidine; Isoleucyl-Arginyl-Isoleucine; Isoleucyl-Asparaginyl-Histidine.

Subsystem: Exchange/demand reactions